L-arginine biosynthesis in Arachidicoccus ginsenosidivorans

Class: Amino-acid biosynthesis. Proteins placed by automatic annotation (unreviewed entries).

Sub-pathway: N(2)-acetyl-L-ornithine from L-glutamate
Step 2 of 4: acetylglutamate kinase (EC 2.7.2.8). Genes: argB (FSB73_03460, A0A5B8VH75)
  N-acetyl-L-glutamate + ATP = N-acetyl-L-glutamyl 5-phosphate + ADP [RHEA:14629]
Step 3 of 4: N-acetyl-gamma-glutamyl-phosphate reductase (EC 1.2.1.38). Genes: argC (FSB73_03475, A0A5B8VJT3)
  N-acetyl-L-glutamate 5-semialdehyde + phosphate + NADP(+) = N-acetyl-L-glutamyl 5-phosphate + NADPH + H(+) [RHEA:21588]

Sub-pathway: carbamoyl phosphate from bicarbonate
Step 1 of 1: carbamoyl-phosphate synthase (glutamine-hydrolyzing) (EC 6.3.5.5). Genes: carA (FSB73_03955, A0A5B8VIU2)
  hydrogencarbonate + L-glutamine + 2 ATP + H2O = carbamoyl phosphate + L-glutamate + 2 ADP + phosphate + 2 H(+) [RHEA:18633]
  L-glutamine + H2O = L-glutamate + NH4(+) [RHEA:15889]

Not placed at a step:
Member: N-succinylornithine carbamoyltransferase (EC 2.1.3.11). Genes: argF' (FSB73_03465, A0A5B8VIN4)
  N(2)-succinyl-L-ornithine + carbamoyl phosphate = N(2)-succinyl-L-citrulline + phosphate + H(+) [RHEA:25884]
Other members. Genes: FSB73_03480 (A0A5B8VGZ2)
